Tryptophan metabolism - Caldicellulosiruptor obsidiansis
KEGG pathway cob00380
Organism: Caldicellulosiruptor obsidiansis (Prokaryotes > Bacteria > other Bacillota > Caldicellulosiruptor)
Derived from the reference map by orthology, which does not show that the pathway is active here.
Class: Metabolism > Amino acid metabolism

Reactions
L-Formylkynurenine => L-Kynurenine. L-Formylkynurenine + H2O <=> Formate + L-Kynurenine (R01959, EC 3.5.1.9). Catalysed by arylformamidase: COB47_0527.
Formylanthranilate => Anthranilate. Formylanthranilate + H2O <=> Formate + Anthranilate (R00988, EC 3.5.1.9). Catalysed by arylformamidase: COB47_0527.
2-Oxoadipate => Glutaryl-CoA. 2-Oxoadipate + CoA + NAD+ <=> Glutaryl-CoA + CO2 + NADH + H+ (R01933, EC 1.2.1.-). Catalysed by dihydrolipoyl dehydrogenase: COB47_0652.
5-Hydroxy-N-formylkynurenine => 5-Hydroxykynurenine. 5-Hydroxy-N-formylkynurenine + H2O <=> 5-Hydroxykynurenine + Formate (R04911, EC 3.5.1.9). Catalysed by arylformamidase: COB47_0527.
